Organism: Weissella soli. Proteins placed by automatic annotation (unreviewed entries).

Sub-pathway: acetyl-CoA from acetate
Step 1 of 2: acetate kinase (EC 2.7.2.1). Genes: ackA (DFP99_0037, A0A288Q669), ackA (DFP99_0787, A0A288QNK7)
  acetate + ATP = acetyl phosphate + ADP [RHEA:11352]

Pathway: acetyl-CoA biosynthesis (metabolic intermediate biosynthesis) in Weissella soli.
